Organism: Streptomyces pacificus. Proteins placed by automatic annotation (unreviewed entries).

Sub-pathway: NH(3) and pyruvate from L-alanine
Step 1 of 1: alanine dehydrogenase (EC 1.4.1.1). Genes: ald (SCWH03_33860, A0A6A0AWB5)
  L-alanine + NAD(+) + H2O = pyruvate + NH4(+) + NADH + H(+) [RHEA:18405]

Pathway: L-alanine degradation via dehydrogenase pathway (amino-acid degradation) in Streptomyces pacificus.
